A KEGG organism pathway
Organism: Methylophilus medardicus (Prokaryotes > Bacteria > Betaproteobacteria > Methylophilus)
Derived from the reference map by orthology, which does not show that the pathway is active here.
Only part of this genome's gene assignments is listed here.

Genes:
  xth (FIU01_01265): exodeoxyribonuclease III [K01142; EC 3.1.11.2]
  xth (FIU01_12100): exodeoxyribonuclease III [K01142; EC 3.1.11.2]
  ligA (FIU01_06100): DNA ligase (NAD+) [K01972; EC 6.5.1.2]
  polA (FIU01_02010): DNA polymerase I [K02335; EC 2.7.7.7]
  mutY (FIU01_11930): A/G-specific adenine glycosylase [K03575; EC 3.2.2.31]
  FIU01_10735: uracil-DNA glycosylase [K03648; EC 3.2.2.27]
  recJ (FIU01_04010): single-stranded-DNA-specific exonuclease [K07462; EC 3.1.-.-]
  mutM (FIU01_03170): formamidopyrimidine-DNA glycosylase [K10563; EC 3.2.2.23, 4.2.99.18]
  nth (FIU01_02360): endonuclease III [K10773; EC 3.2.2.-, 4.2.99.18]

This pathway is Base excision repair - Methylophilus medardicus.
KEGG pathway mmec03410
Class: Genetic Information Processing > Replication and repair

Base excision repair (BER) is the predominant DNA damage repair pathway for the processing of small base lesions, derived from oxidation and alkylation damages. BER is normally defined as DNA repair initiated by lesion-specific DNA glycosylases and completed by either of the two sub-pathways: short-patch BER where only one nucleotide is replaced and long-patch BER where 2-13 nucleotides are replaced. Each sub-pathway of BER relies on the formation of protein complexes that assemble at the site of the DNA lesion and facilitate repair in a coordinated fashion. This process of complex formation appears to provide an increase in specificity and efficiency to the BER pathway, thereby facilitating the maintenance of genome integrity by preventing the accumulation of highly toxic repair intermediates.
